A KEGG organism pathway
Organism: Microbacterium oxydans (Prokaryotes > Bacteria > Actinomycetota > Microbacterium)
Projected from a reference pathway through KEGG orthologs, so not all of it need apply to this organism.

[Reactions]
Propanoyl-CoA <=> Propenoyl-CoA. Propanoyl-CoA + Oxygen <=> Propenoyl-CoA + Hydrogen peroxide (R12356, EC 1.3.3.6). Catalysed by acyl-CoA oxidase: fadE (CVS54_00613).
Propenoyl-CoA <=> 3-Hydroxypropionyl-CoA. 3-Hydroxypropionyl-CoA <=> Propenoyl-CoA + H2O (R03045, EC 4.2.1.17). Catalysed by enoyl-CoA hydratase: echA8 (CVS54_03305).
3-Oxopropanoate => Acetyl-CoA. 3-Oxopropanoate + CoA + NAD+ <=> Acetyl-CoA + CO2 + NADH + H+ (R00705, EC 1.2.1.18, 1.2.1.27). Catalysed by malonate-semialdehyde dehydrogenase (acetylating) / methylmalonate-semialdehyde dehydrogenase: bauC_1 (CVS54_02725), bauC_2 (CVS54_03308).
3-Oxopropanoate => Acetyl-CoA. 3-Oxopropanoate + CoA + NADP+ <=> Acetyl-CoA + CO2 + NADPH + H+ (R00706, EC 1.2.1.18). Catalysed by malonate-semialdehyde dehydrogenase (acetylating) / methylmalonate-semialdehyde dehydrogenase: bauC_1, bauC_2.
beta-Alanine <=> 3-Oxopropanoate. beta-Alanine + 2-Oxoglutarate <=> 3-Oxopropanoate + L-Glutamate (R00908, EC 2.6.1.19, 2.6.1.55). Catalysed by 4-aminobutyrate aminotransferase / (S)-3-amino-2-methylpropionate transaminase / 5-aminovalerate transaminase: gabT_1 (CVS54_02950), gabT_2 (CVS54_03157); taurine---2-oxoglutarate transaminase: tpa (CVS54_02726).
beta-Alanine => Pantothenate. ATP + (R)-Pantoate + beta-Alanine <=> AMP + Diphosphate + Pantothenate (R02473, EC 6.3.2.1). Catalysed by pantoate--beta-alanine ligase: panC (CVS54_00311).
L-Aspartate => beta-Alanine. L-Aspartate <=> beta-Alanine + CO2 (R00489, EC 4.1.1.15). Catalysed by glutamate decarboxylase: gadB (CVS54_02264).
3-Aminopropanal => beta-Alanine. 3-Aminopropanal + NAD+ + H2O <=> beta-Alanine + NADH + H+ (R00904, EC 1.2.1.3). Catalysed by aldehyde dehydrogenase (NAD+): aldA (CVS54_01565).
4-Aminobutyraldehyde => 4-Aminobutanoate. 4-Aminobutyraldehyde + NAD+ + H2O <=> 4-Aminobutanoate + NADH + H+ (R02549, EC 1.2.1.3). Catalysed by aldehyde dehydrogenase (NAD+): aldA.
1,3-Diaminopropane => 3-Aminopropanal. 1,3-Diaminopropane + Oxygen + H2O <=> 3-Aminopropanal + Ammonia + Hydrogen peroxide (R03139, EC 1.4.3.21). Catalysed by primary-amine oxidase: CVS54_02624.

This pathway is beta-Alanine metabolism - Microbacterium oxydans.
KEGG pathway moy00410
Class: Metabolism > Metabolism of other amino acids
